# Phenazine biosynthesis - Terriglobus saanensis
KEGG pathway tsa00405
Organism: Terriglobus saanensis (Prokaryotes > Bacteria > Acidobacteriota > Terriglobus)
Derived from the reference map by orthology, which does not show that the pathway is active here.
Class: Metabolism > Biosynthesis of other secondary metabolites

[Reactions]
* (5S,6S)-6-Amino-5-hydroxycyclohexa-1,3-diene-1-carboxylate <=> (1R,6S)-6-Amino-5-oxocyclohex-2-ene-1-carboxylate (R09707, EC 5.3.3.17). Catalysed by trans-2,3-dihydro-3-hydroxyanthranilate isomerase: AciPR4_2627.
* Chorismate => Anthranilate. Chorismate + L-Glutamine <=> Anthranilate + Pyruvate + L-Glutamate (R00986, EC 4.1.3.27). Catalysed by anthranilate synthase component I: AciPR4_2592.
